A KEGG organism pathway
Organism: Pseudosulfitobacter sp. DSM 107133
Projected from a reference pathway through KEGG orthologs, so not all of it need apply to this organism.
Only part of this genome's gene assignments is listed here.

Reactions
- Uracil <=> 5,6-Dihydrouracil. 5,6-Dihydrouracil + NAD+ <=> Uracil + NADH + H+ (R00977, EC 1.3.1.1). Catalysed by dihydropyrimidine dehydrogenase (NAD+) subunit PreA: preA (DSM107133_00470).
- Thymine <=> (R)-5,6-Dihydrothymine. (R)-5,6-Dihydrothymine + NAD+ <=> Thymine + NADH + H+ (R11026, EC 1.3.1.1). Catalysed by dihydropyrimidine dehydrogenase (NAD+) subunit PreA: preA.
- L-Glutamine => Carbamoyl phosphate. 2 ATP + L-Glutamine + HCO3- + H2O <=> 2 ADP + Orthophosphate + L-Glutamate + Carbamoyl phosphate (R00575, EC 6.3.5.5). Catalysed by carbamoyl-phosphate synthase large subunit: carB (DSM107133_02786); carbamoyl-phosphate synthase small subunit: carA (DSM107133_01245).
- Orotate + 5-Phospho-alpha-D-ribose 1-diphosphate <=> Orotidine 5'-phosphate. Orotidine 5'-phosphate + Diphosphate <=> Orotate + 5-Phospho-alpha-D-ribose 1-diphosphate (R01870, EC 2.4.2.10). Catalysed by orotate phosphoribosyltransferase: pyrE (DSM107133_02310).
- dTMP => dTDP. ATP + dTMP <=> ADP + dTDP (R02094, EC 2.7.4.9). Catalysed by dTMP kinase: tmk (DSM107133_02628).
- UTP => CTP. ATP + UTP + Ammonia <=> ADP + Orthophosphate + CTP (R00571, EC 6.3.4.2). Catalysed by CTP synthase: pyrG (DSM107133_01183).
- UTP => CTP. ATP + UTP + L-Glutamine + H2O <=> ADP + Orthophosphate + CTP + L-Glutamate (R00573, EC 6.3.4.2). Catalysed by CTP synthase: pyrG.
- dUMP => dUDP. ATP + dUMP <=> ADP + dUDP (R02098, EC 2.7.4.9). Catalysed by dTMP kinase: tmk.
- dTTP => dTMP. dTTP + H2O <=> dTMP + Diphosphate (R11323, EC 3.6.1.9). Catalysed by nucleoside triphosphate diphosphatase: mazG (DSM107133_01790).
- UTP => UMP. UTP + H2O <=> UMP + Diphosphate (R00662, EC 3.6.1.9). Catalysed by nucleoside triphosphate diphosphatase: mazG.
- CTP => CMP. CTP + H2O <=> CMP + Diphosphate (R00515, EC 3.6.1.9). Catalysed by nucleoside triphosphate diphosphatase: mazG.
- dCTP => dUTP. dCTP + H2O <=> dUTP + Ammonia (R02325, EC 3.5.4.13). Catalysed by dCTP deaminase: dcd_1 (DSM107133_01758).
- 2',3'-Cyclic UMP => 3'-UMP. 2',3'-Cyclic UMP + H2O <=> 3'-UMP (R03538, EC 3.1.4.16). Catalysed by 2',3'-cyclic-nucleotide 2'-phosphodiesterase: ymdB (DSM107133_01046).
- 2',3'-Cyclic CMP => 3'-CMP. 2',3'-Cyclic CMP + H2O <=> 3'-CMP (R03929, EC 3.1.4.16). Catalysed by 2',3'-cyclic-nucleotide 2'-phosphodiesterase: ymdB.

Name of this pathway: Pyrimidine metabolism - Pseudosulfitobacter sp. DSM 107133
KEGG pathway psdm00240
Class: Metabolism > Nucleotide metabolism
